Tricarboxylic acid cycle in Micromonospora sediminicola

Class: Carbohydrate metabolism. Proteins placed by automatic annotation (unreviewed entries).

Sub-pathway: (S)-malate from fumarate
Step 1 of 1: fumarate hydratase (EC 4.2.1.2). Genes: fumC (GA0070622_0854, A0A1A9B449)
  (S)-malate = fumarate + H2O [RHEA:12460]

Sub-pathway: isocitrate from oxaloacetate
Step 1 of 2: citrate synthase (unknown stereospecificity) (EC 2.3.3.16); citrate (Si)-synthase (EC 2.3.3.1). Genes: GA0070622_4114 (A0A1A9BDW5)
  oxaloacetate + acetyl-CoA + H2O = citrate + CoA + H(+) [RHEA:16845]
Step 2 of 2: aconitate hydratase (EC 4.2.1.3). Genes: GA0070622_2508 (A0A1A9B7K7)
  citrate = D-threo-isocitrate [RHEA:10336]

Sub-pathway: succinyl-CoA from 2-oxoglutarate (dehydrogenase route)
Step 1 of 1: dihydrolipoyllysine-residue succinyltransferase (EC 2.3.1.61); oxoglutarate dehydrogenase (succinyl-transferring) (EC 1.2.4.2). Genes: GA0070622_1578 (A0A1A9B525)
  N(6)-[(R)-dihydrolipoyl]-L-lysyl-[protein] + succinyl-CoA = N(6)-[(R)-S(8)-succinyldihydrolipoyl]-L-lysyl-[protein] + CoA [RHEA:15213]
  N(6)-[(R)-lipoyl]-L-lysyl-[protein] + 2-oxoglutarate + H(+) = N(6)-[(R)-S(8)-succinyldihydrolipoyl]-L-lysyl-[protein] + CO2 [RHEA:12188]

Sub-pathway: succinate from succinyl-CoA (ligase route)
Step 1 of 1: succinate--CoA ligase (ADP-forming) (EC 6.2.1.5); succinate--CoA ligase (GDP-forming) (EC 6.2.1.4). Genes: sucC (GA0070622_1421, A0A1A9B4M7), sucD (GA0070622_1422, A0A1A9B5V2)
  succinate + ATP + CoA = succinyl-CoA + ADP + phosphate [RHEA:17661]
  GTP + succinate + CoA = succinyl-CoA + GDP + phosphate [RHEA:22120]

Not placed at a step:
Other members. Genes: GA0070622_6244 (A0A1A9BHY4)
